A pathway in Bos taurus.

How the pathway is wired (the order is not curated; it follows the arrows of the diagram):
1. Acrylamide (AA) + Valine -> AA-Val
2. Acrylamide (AA) -> Glycidamide (GA) (catalysed by CYP2E1)
3. Acrylamide (AA) + Glutathione -> AA-GSH
4. Glycidamide (GA) + Valine -> GA-Val
5. Glycidamide (GA) -> N7-GA-Guanine
6. Glycidamide (GA) -> N3-GA-Adenosine
7. Glycidamide (GA) + Glutathione -> GA-GSH
8. GA-GSH -> GAMA
9. AA-GSH -> AAMA

Members (1): CYP2E1

Compounds: Acrylamide (AA), AAMA, N7-GA-Guanine, AA-GSH, Glutathione, AA-Val, Valine, Glycidamide (GA), GAMA, GA-Val, N3-GA-Adenosine, GA-GSH

This is the pathway: Acrylamide biotransformation and exposure biomarkers
Organism: Bos taurus. WikiPathways WP4233.
This pathway was inferred from Homo sapiens pathway WP4233.gpml (WP4233_r140855) with a 100.0% conversion rate.
Classified as: kidney cell; glutathione conjugates processing - the mercapturic acid pathway; phase I biotransformation pathway via cytochrome P450; classic metabolic pathway; hepatocyte

Acrylamide (AA) is absorbed from the gastrointestinal tract and is converted to toxic glycidamide (GA) by cytochrome P450 2E1. Both AA and GA are coupled with glutathione (GSH) in the liver to form conjugates that are metabolized in the kidney and urinary tract to form modified merbapturic acids (AAMA and GAMA) that serve as biomarkers for AA in urine. Meanwhile, haemoglobin adducts are formed in the blood, including AA-Valine and GA-Valine. Genotoxic and carcinogenic activity is mediated by GA and the formation of DNA adducts with guanine and adenosine.

Diagram labels: Blood biomarkers; Genotoxicity and carcinogenicity; Liver; DNA; Urinary biomarkers; Kidney and Urinary Tract
References:
- Rietjens IMCM et al. (2018) Exposure assessment of process-related contaminants in food by biomarker monitoring. Arch Toxicol. PMID 29302712